Protein ubiquitination in Hyaloperonospora arabidopsidis Emoy2

Class: Protein modification. Proteins placed by automatic annotation (unreviewed entries).

Other members. Genes: HpaG800387 (M4B289), HpaG800897 (M4B3P8), HpaG801369 (M4B519), HpaG802857 (M4B998), HpaG803226 (M4BAB6), HpaG804534 (M4BE16), HpaG805107 (M4BFN7), HpaG806132 (M4BIA6), HpaG806133 (M4BIA7), HpaG806528 (M4BJF0), HpaG806680 (M4BJU9), HpaG808761 (M4BQS2), HpaG811374 (M4BXU2), HpaG811943 (M4BZC0), HpaG812142 (M4BZW8), HpaG801343 (M4C0L6), HpaG813232 (M4C2B7), HpaG813920 (M4C4A2), HpaG814180 (M4C510)
